L-tyrosine biosynthesis in Paenibacillus popilliae ATCC 14706

Class: Amino-acid biosynthesis. Proteins placed by automatic annotation (unreviewed entries).

Sub-pathway: (4-hydroxyphenyl)pyruvate from prephenate (NAD(+) route)
Step 1 of 1: prephenate dehydrogenase (EC 1.3.1.12). Genes: PPOP_1199 (M9L932)
  prephenate + NAD(+) = 3-(4-hydroxyphenyl)pyruvate + CO2 + NADH [RHEA:13869]
